L-leucine biosynthesis in Cyphellophora europaea CBS 101466

Class: Amino-acid biosynthesis. Proteins placed by automatic annotation (unreviewed entries).

Sub-pathway: L-leucine from 3-methyl-2-oxobutanoate
Step 2 of 4: 3-isopropylmalate dehydratase (EC 4.2.1.33). Genes: HMPREF1541_01108 (W2SGC6)
  (2R,3S)-3-isopropylmalate = (2S)-2-isopropylmalate [RHEA:32287]
Step 3 of 4: 3-isopropylmalate dehydrogenase (EC 1.1.1.85). Genes: HMPREF1541_08529 (W2RIB0), HMPREF1541_07571 (W2RQH4), HMPREF1541_09190 (W2SBR4)
  (2R,3S)-3-isopropylmalate + NAD(+) = 4-methyl-2-oxopentanoate + CO2 + NADH [RHEA:32271]
